One subsystem of EMBL GEMs Asticcacaulis benevestitus DSM 16100 ATCC BAA 896, a genome-scale metabolic model of Asticcacaulis benevestitus DSM 16100 ATCC BAA 896: 16 reactions and 12 genes.
The model file names no subsystems; reactions are grouped by the subsystem or pathway that their identifiers have in BiGG, VMH, KEGG or MetaCyc, so a group may be only a fragment of its pathway.

- L-Lysine + O2 => CO2 + H+ + H2O + 5-Aminopentanamide in the cytosol. Lysine oxygenase (EC 1.13.12.2), no gene assigned.
- H2O + 5-Aminopentanamide => 5-Aminopentanoate + Ammonia in the cytosol. APENTAMAH (EC 3.5.1.30), no gene assigned.
- 2-Oxoglutarate + 5-Aminopentanoate <=> L-Glutamate + 5-Oxopentanoate in the cytosol. 5-aminopentanoate:2-oxoglutarate aminotransferase (EC 2.6.1.48), encoded by WP_018082519.1 or WP_018083411.1.
- L-Glutamate + 2 Oxoadipate <=> 2-Oxoglutarate + L 2 Aminoadipate in the cytosol. 2 aminoadipate transaminase (EC 2.6.1.39), no gene assigned.
- H2O + NAD+ + 5-Oxopentanoate => 2 H+ + NADH + Glutarate in the cytosol. Glutarate-semialdehyde:NAD+ oxidoreductase (EC 1.2.1.20), encoded by WP_018079788.1 or WP_018079835.1 or WP_018083921.1.
- ATP + CoA + Glutarate => ADP + Phosphate + Glutaryl-CoA in the cytosol. Glutaryl-CoA synthetase (EC 6.2.1.6), encoded by WP_018080573.1.
- FAD + H+ + Glutaryl-CoA => Crotonoyl-CoA + CO2 + FADH2 in the cytosol. Glutaryl-CoA dehydrogenase (citosol) (EC 1.3.99.7), encoded by WP_018082150.1.
- L-Lysine <=> D-Lysine in the cytosol. Lysine racemase (EC 5.1.1.9), no gene assigned.
- Pyruvate + D-Lysine <=> D-Alanine + 6-Amino-2-oxohexanoate in the cytosol. D Lysinepyruvate aminotransferase, no gene assigned.
- 6-Amino-2-oxohexanoate <=> H2O + Delta1-Piperideine-2-carboxylate in the cytosol. PPD2CSPp spontaneous cyclization reaction, no gene assigned.
- H+ + NADPH + Delta1-Piperideine-2-carboxylate => NADP+ + L-Pipecolate in the cytosol. L PipecolateNADP 2 oxidoreductase (EC 1.5.1.21), encoded by WP_018081491.1.
- O2 + L-Pipecolate => H+ + Hydrogen peroxide + 2,3,4,5-Tetrahydropyridine-2-carboxylate in the cytosol. L Pipecolateoxygen 1 6 oxidoreductase (EC 1.5.3.7), encoded by WP_018082152.1.
- H+ + H2O + 2,3,4,5-Tetrahydropyridine-2-carboxylate <=> L 2 Aminoadipate 6 semialdehyde in the cytosol. AAPSAS (EC 1.2.1.31, 1.4.1.18), no gene assigned.
- H2O + NAD+ + L 2 Aminoadipate 6 semialdehyde => 2 H+ + NADH + L 2 Aminoadipate in the cytosol. L-aminoadipate-semialdehyde dehydrogenase (NADH) (EC 1.2.1.31), encoded by WP_018082151.1.
- H+ + 2 Oxoadipate + Lipoamide => CO2 + S-Glutaryldihydrolipoamide in the cytosol. 2 Oxoadipatelipoamde 2 oxidoreductase decarboxylating and acceptor succinylating (EC 1.2.4.2), encoded by WP_018080575.1.
- CoA + S-Glutaryldihydrolipoamide => Dihydrolipoamide + Glutaryl-CoA in the cytosol. Glutaryl CoAdihydrolipoamide S succinyltransferase (EC 2.3.1.61), encoded by WP_018080574.1.

Subsystem: Lysine metabolism